A KEGG organism pathway
Organism: Lentzea guizhouensis (Prokaryotes > Bacteria > Actinomycetota > Lentzea)
Projected from a reference pathway through KEGG orthologs, so not all of it need apply to this organism.

Genes
BBK82_30385: beta-galactosidase [K01190; EC 3.2.1.23]
BBK82_45450: glycoside hydrolase [K01190; EC 3.2.1.23]
BBK82_05340: beta-N-acetylhexosaminidase [K12373; EC 3.2.1.52]
BBK82_06500: beta-N-acetylhexosaminidase [K12373; EC 3.2.1.52]
BBK82_11795: beta-N-acetylhexosaminidase [K12373; EC 3.2.1.52]
BBK82_39975: hypothetical protein [K12373; EC 3.2.1.52]
BBK82_38515: hypothetical protein [K12373; EC 3.2.1.52]
BBK82_04675: alpha-mannosidase [K01191; EC 3.2.1.24]
BBK82_33575: beta-mannosidase [K01192; EC 3.2.1.25]
BBK82_39425: cellulose-binding protein [K15923; EC 3.2.1.51]
BBK82_39685: hypothetical protein [K15923; EC 3.2.1.51]
BBK82_39030: glucan endo-1,6-beta-glucosidase [K01201; EC 3.2.1.45]
BBK82_39035: hypothetical protein [K01201; EC 3.2.1.45]

Name of this pathway: Other glycan degradation - Lentzea guizhouensis
KEGG pathway led00511
Class: Metabolism > Glycan biosynthesis and metabolism
